Clusters of the STRING functional association network
Organism: Pseudomonas koreensis

Mixed, incl. Lipoprotein localization to membrane, and Protein of unknown function (DUF3299): lolA (Outer membrane lipoprotein carrier protein LolA); ANH99101.1 (Multidrug ABC transporter substrate-binding protein); lolD (Lipoprotein releasing system, ATP-binding protein); ANH99103.1 (Cell division protein FtsX); ANH99104.1 (Pilus assembly protein PilZ); ANH99105.1 (Glycerophosphodiester phosphodiesterase); ANI00239.1 (Hypothetical protein); ANI00240.1 (Zinc-binding protein); ANI00241.1 (Methionine ABC transporter ATP-binding protein); ANI00242.1 (Peptide ABC transporter permease); ANI01032.1 (Hypothetical protein); ANI00791.1 (Hypothetical protein)
Lipoprotein localization to membrane, and PilZ domain: lolA (Outer membrane lipoprotein carrier protein LolA); ANH99101.1 (Multidrug ABC transporter substrate-binding protein); lolD (Lipoprotein releasing system, ATP-binding protein); ANH99103.1 (Cell division protein FtsX); ANH99104.1 (Pilus assembly protein PilZ); ANH99105.1 (Glycerophosphodiester phosphodiesterase)
Protein of unknown function (DUF3299), and FtsX-like permease family: ANI00240.1 (Zinc-binding protein); ANI00241.1 (Methionine ABC transporter ATP-binding protein); ANI00242.1 (Peptide ABC transporter permease); ANI01032.1 (Hypothetical protein); ANI00791.1 (Hypothetical protein)
Mixed, incl. Lipoprotein transport, and Carotenoid metabolic process: ANH98821.1 (Hypothetical protein); ANH98822.1 (Hypothetical protein); ANH98823.1 (Hypothetical protein); ANH98824.1 (Iron ABC transporter permease); ANH98825.1 (ABC transporter permease); ANH98826.1 (ABC transporter ATP-binding protein)
Mostly uncharacterized, incl. Outer membrane porin, OprD family, and Acetyltransferase (GNAT) family: ANH96098.1 (DUF2384 domain-containing protein); ANH96099.1 (Hypothetical protein); ANH96284.1 (Nitrate reductase); ANH96350.1 (N-acylglucosamine 2-epimerase); ANH96591.1 (Porin); ANH96597.1 (Hypothetical protein); ANH96711.1 (RND transporter); ANH96712.1 (Fusaric acid resistance protein); ANH96713.1 (Na+-dependent transporter); ANH96714.1 (Efflux transporter periplasmic adaptor subunit); ANH97012.1 (Hypothetical protein); ANH97829.1 (Hypothetical protein); ANH97830.1 (Hypothetical protein); ANH97831.1 (GNAT family acetyltransferase); ANH97992.1 (Hypothetical protein); ANH98186.1 (Hypothetical protein); ANH98432.1 (GNAT family acetyltransferase); ANH98433.1 (Carbon-nitrogen hydrolase); ANH99017.1 (Hypothetical protein); ANH99561.1 (Hypothetical protein); ANH99563.1 (Magnesium transporter CorA); ANH99564.1 (Nuclease PIN); ANH99574.1 (GNAT family acetyltransferase); ANH99575.1 (Transcriptional regulator); ANH99576.1 (Lysine transporter LysE); ANH99577.1 (Alanine transaminase); ANH99661.1 (Porin); ANI01019.1 (MFS transporter); ANH99994.1 (Short chain fatty acid transporter); ANH99997.1 (Hypothetical protein); ANH99998.1 (Acid phosphatase); ANH99999.1 (Hypothetical protein)
Mostly uncharacterized, incl. Outer membrane porin, OprD family, and Cytosine transport: ANH96098.1 (DUF2384 domain-containing protein); ANH96099.1 (Hypothetical protein); ANH96284.1 (Nitrate reductase); ANH96350.1 (N-acylglucosamine 2-epimerase); ANH96591.1 (Porin); ANH96597.1 (Hypothetical protein); ANH96711.1 (RND transporter); ANH96712.1 (Fusaric acid resistance protein); ANH96713.1 (Na+-dependent transporter); ANH96714.1 (Efflux transporter periplasmic adaptor subunit); ANH97012.1 (Hypothetical protein); ANH98432.1 (GNAT family acetyltransferase); ANH98433.1 (Carbon-nitrogen hydrolase); ANH99017.1 (Hypothetical protein); ANH99574.1 (GNAT family acetyltransferase); ANH99575.1 (Transcriptional regulator); ANH99576.1 (Lysine transporter LysE); ANH99577.1 (Alanine transaminase); ANH99661.1 (Porin)
Mixed, incl. Outer membrane porin, OprD family, and Cytosine transport: ANH96284.1 (Nitrate reductase); ANH96350.1 (N-acylglucosamine 2-epimerase); ANH96591.1 (Porin); ANH96597.1 (Hypothetical protein); ANH96711.1 (RND transporter); ANH96712.1 (Fusaric acid resistance protein); ANH96713.1 (Na+-dependent transporter); ANH96714.1 (Efflux transporter periplasmic adaptor subunit); ANH97012.1 (Hypothetical protein); ANH98432.1 (GNAT family acetyltransferase); ANH98433.1 (Carbon-nitrogen hydrolase); ANH99017.1 (Hypothetical protein); ANH99661.1 (Porin)
Mixed, incl. Fusaric acid resistance protein-like, and Palmitate: ANH96711.1 (RND transporter); ANH96712.1 (Fusaric acid resistance protein); ANH96713.1 (Na+-dependent transporter); ANH96714.1 (Efflux transporter periplasmic adaptor subunit); ANH97012.1 (Hypothetical protein)
Mixed, incl. Bacterial transcription activator, effector binding domain, and LysE type translocator: ANH96098.1 (DUF2384 domain-containing protein); ANH96099.1 (Hypothetical protein); ANH99574.1 (GNAT family acetyltransferase); ANH99575.1 (Transcriptional regulator); ANH99576.1 (Lysine transporter LysE); ANH99577.1 (Alanine transaminase)
DNA replication, and Nucleotide-excision repair: dnaA (Chromosomal replication initiation protein DnaA); ANH95818.1 (DNA polymerase III subunit beta); recF (DNA replication/repair protein RecF); gyrB (DNA gyrase subunit B); polA (DNA polymerase I); ANH96069.1 (Recombinase RecQ); priA (Primosomal protein N); mutL (DNA mismatch repair protein MutL); ANH96330.1 (Replicative DNA helicase); ANH96536.1 (DNA repair protein RecN); ANH96759.1 (DNA polymerase III subunit chi); ANH96803.1 (single-stranded-DNA-specific exonuclease RecJ); ANH96878.1 (DNA polymerase III subunit alpha); mutS (DNA mismatch repair protein MutS); recA (Recombinase RecA); recX (Recombination regulator RecX); dinB (DNA polymerase IV); dinG (ATP-dependent DNA helicase DinG); rapA (RNA polymerase-binding ATPase); recQ (ATP-dependent DNA helicase RecQ); ANH97364.1 (DnaA regulatory inactivator Hda); ligA (DNA ligase (NAD(+)) LigA); ANH97528.1 (Hypothetical protein); dnaX (Hypothetical protein); ANH97647.1 (Has polymerase, DNA-binding and 3'-5' exonuclease activities. In Aerop); rnhA (Ribonuclease HI); dnaQ (DNA polymerase III subunit epsilon); uvrC (Excinuclease ABC subunit C); ANH98492.1 (Excinuclease ABC subunit A); sbcD (Exonuclease SbcCD subunit D); ANH98551.1 (Chromosome segregation protein SMC); ANH98712.1 (DNA topoisomerase III); uvrB (Excinuclease ABC subunit B); mfd (Transcription-repair coupling factor); topA (DNA topoisomerase I); deaD (RNA helicase); gyrA (DNA gyrase subunit A); ANH99404.1 (DNA polymerase III subunit delta); radA (DNA repair protein RadA); ANI00145.1 (DNA polymerase III subunit epsilon); ANI00179.1 (DNA polymerase III subunit delta); ANI00262.1 (Single-stranded DNA-binding protein); uvrA (Excinuclease ABC subunit A); dnaG (DNA primase); ligB (DNA ligase B); rep (ATP-dependent DNA helicase Rep); UvrD (DNA helicase II)
Mixed, incl. Cobalt ion transport, and Phosphate transporter family: ANH97992.1 (Hypothetical protein); ANH98186.1 (Hypothetical protein); ANH99561.1 (Hypothetical protein); ANH99563.1 (Magnesium transporter CorA); ANH99564.1 (Nuclease PIN); ANH99998.1 (Acid phosphatase)
Mismatch repair, and DEAD-like helicases superfamily: ANH95818.1 (DNA polymerase III subunit beta); polA (DNA polymerase I); ANH96069.1 (Recombinase RecQ); priA (Primosomal protein N); mutL (DNA mismatch repair protein MutL); ANH96759.1 (DNA polymerase III subunit chi); ANH96803.1 (single-stranded-DNA-specific exonuclease RecJ); ANH96878.1 (DNA polymerase III subunit alpha); mutS (DNA mismatch repair protein MutS); dinB (DNA polymerase IV); dinG (ATP-dependent DNA helicase DinG); rapA (RNA polymerase-binding ATPase); recQ (ATP-dependent DNA helicase RecQ); dnaX (Hypothetical protein); ANH97647.1 (Has polymerase, DNA-binding and 3'-5' exonuclease activities. In Aerop); rnhA (Ribonuclease HI); dnaQ (DNA polymerase III subunit epsilon); sbcD (Exonuclease SbcCD subunit D); ANH98551.1 (Chromosome segregation protein SMC); ANH98712.1 (DNA topoisomerase III); topA (DNA topoisomerase I); deaD (RNA helicase); ANH99404.1 (DNA polymerase III subunit delta); ANI00145.1 (DNA polymerase III subunit epsilon); ANI00179.1 (DNA polymerase III subunit delta); ANI00262.1 (Single-stranded DNA-binding protein)
Mixed, incl. DEAD-like helicases superfamily, and DNA repair complex: polA (DNA polymerase I); ANH96069.1 (Recombinase RecQ); priA (Primosomal protein N); mutL (DNA mismatch repair protein MutL); ANH96803.1 (single-stranded-DNA-specific exonuclease RecJ); mutS (DNA mismatch repair protein MutS); dinB (DNA polymerase IV); dinG (ATP-dependent DNA helicase DinG); rapA (RNA polymerase-binding ATPase); recQ (ATP-dependent DNA helicase RecQ); ANH97647.1 (Has polymerase, DNA-binding and 3'-5' exonuclease activities. In Aerop); rnhA (Ribonuclease HI); sbcD (Exonuclease SbcCD subunit D); ANH98551.1 (Chromosome segregation protein SMC); ANH98712.1 (DNA topoisomerase III); topA (DNA topoisomerase I); deaD (RNA helicase); ANI00262.1 (Single-stranded DNA-binding protein)
Mostly uncharacterized, incl. Von Willebrand factor (vWF) type A domain, and Regulation of molecular function: A8L59_11355 (SAM-dependent methyltransferase); ANH97986.1 (Hypothetical protein); ANH98102.1 (Hypothetical protein); ANH98103.1 (Molecular chaperone DnaJ); ANH98542.1 (Hypothetical protein); ANH98543.1 (AAA family ATPase); ANH98544.1 (Hypothetical protein); ANH98545.1 (Hypothetical protein); ANH98546.1 (BatB protein); ANH98547.1 (Hypothetical protein); ANH98548.1 (Protein BatD); ANH98899.1 (Hypothetical protein); rtcA (RNA 3'-terminal-phosphate cyclase); ANH98901.1 (Nucleotidyltransferase); ANH98902.1 (RNA-splicing ligase RtcB); ANH98903.1 (RNA-binding protein); ANH98904.1 (Transcriptional regulator); ANH98905.1 (Hypothetical protein); ANH98906.1 (Hypothetical protein); ANI00978.1 (Hypothetical protein); ANH98907.1 (Hypothetical protein); ANH99678.1 (Derived by automated computational analysis using gene prediction meth); ANH99679.1 (Hypothetical protein); ANI01007.1 (Hypothetical protein); ANH99680.1 (DUF4129 domain-containing protein); ANH99681.1 (Hypothetical protein); ANH99682.1 (AAA family ATPase); ANH99683.1 (Hypothetical protein); ANH99684.1 (Hypothetical protein); ANH99818.1 (Peptidase inhibitor I42); ANH99819.1 (Hypothetical protein); cmoA (tRNA (uridine-5-oxyacetic acid methyl ester)(34) synthase TrmP); cmoB (tRNA 5-methoxyuridine(34) synthase CmoB); ANI00397.1 (Hypothetical protein); ANI00398.1 (Transposase); ANI00399.1 (Transposase); ANI00400.1 (Two-component system sensor histidine kinase CreC); ANI01036.1 (Two-component system response regulator CreB); ANI00401.1 (ATP-dependent zinc protease); ANI00402.1 (Acyltransferase); betI (Transcriptional regulator BetI); betB (Betaine-aldehyde dehydrogenase); betA (Choline dehydrogenase); ANI00448.1 (Peptidase C69); ANI00449.1 (Zn-dependent protease); ANI00450.1 (EmrB/QacA subfamily drug resistance transporter); ANI00451.1 (ATP-dependent RNA helicase DbpA); ANI00452.1 (Hypothetical protein); ANI00747.1 (Hypothetical protein); ANI01045.1 (Hypothetical protein); ANI01046.1 (Hypothetical protein); ANI00748.1 (Hypothetical protein); ANI00749.1 (Alpha/beta hydrolase)
Mostly uncharacterized, incl. Von Willebrand factor (vWF) type A domain, and Methanol metabolic process: A8L59_11355 (SAM-dependent methyltransferase); ANH97986.1 (Hypothetical protein); ANH98102.1 (Hypothetical protein); ANH98103.1 (Molecular chaperone DnaJ); ANH98542.1 (Hypothetical protein); ANH98543.1 (AAA family ATPase); ANH98544.1 (Hypothetical protein); ANH98545.1 (Hypothetical protein); ANH98546.1 (BatB protein); ANH98547.1 (Hypothetical protein); ANH98548.1 (Protein BatD); ANH98899.1 (Hypothetical protein); rtcA (RNA 3'-terminal-phosphate cyclase); ANH98901.1 (Nucleotidyltransferase); ANH98902.1 (RNA-splicing ligase RtcB); ANH98903.1 (RNA-binding protein); ANH98904.1 (Transcriptional regulator); ANH98905.1 (Hypothetical protein); ANH98906.1 (Hypothetical protein); ANI00978.1 (Hypothetical protein); ANH98907.1 (Hypothetical protein); ANH99678.1 (Derived by automated computational analysis using gene prediction meth); ANH99679.1 (Hypothetical protein); ANI01007.1 (Hypothetical protein); ANH99680.1 (DUF4129 domain-containing protein); ANH99681.1 (Hypothetical protein); ANH99682.1 (AAA family ATPase); ANH99683.1 (Hypothetical protein); ANH99684.1 (Hypothetical protein); ANH99818.1 (Peptidase inhibitor I42); ANH99819.1 (Hypothetical protein); cmoA (tRNA (uridine-5-oxyacetic acid methyl ester)(34) synthase TrmP); cmoB (tRNA 5-methoxyuridine(34) synthase CmoB); ANI00397.1 (Hypothetical protein); ANI00398.1 (Transposase); ANI00399.1 (Transposase); ANI00400.1 (Two-component system sensor histidine kinase CreC); ANI01036.1 (Two-component system response regulator CreB); ANI00401.1 (ATP-dependent zinc protease); ANI00402.1 (Acyltransferase); betI (Transcriptional regulator BetI); betB (Betaine-aldehyde dehydrogenase); betA (Choline dehydrogenase); ANI00448.1 (Peptidase C69); ANI00449.1 (Zn-dependent protease); ANI00450.1 (EmrB/QacA subfamily drug resistance transporter); ANI00451.1 (ATP-dependent RNA helicase DbpA); ANI00452.1 (Hypothetical protein)
Mostly uncharacterized, incl. Von Willebrand factor (vWF) type A domain, and Methanol metabolic process: A8L59_11355 (SAM-dependent methyltransferase); ANH97986.1 (Hypothetical protein); ANH98102.1 (Hypothetical protein); ANH98103.1 (Molecular chaperone DnaJ); ANH98542.1 (Hypothetical protein); ANH98543.1 (AAA family ATPase); ANH98544.1 (Hypothetical protein); ANH98545.1 (Hypothetical protein); ANH98546.1 (BatB protein); ANH98547.1 (Hypothetical protein); ANH98548.1 (Protein BatD); ANH98899.1 (Hypothetical protein); rtcA (RNA 3'-terminal-phosphate cyclase); ANH98901.1 (Nucleotidyltransferase); ANH98902.1 (RNA-splicing ligase RtcB); ANH98903.1 (RNA-binding protein); ANH98904.1 (Transcriptional regulator); ANH98905.1 (Hypothetical protein); ANH99678.1 (Derived by automated computational analysis using gene prediction meth); ANH99679.1 (Hypothetical protein); ANI01007.1 (Hypothetical protein); ANH99680.1 (DUF4129 domain-containing protein); ANH99681.1 (Hypothetical protein); ANH99682.1 (AAA family ATPase); ANH99683.1 (Hypothetical protein); ANH99684.1 (Hypothetical protein); ANH99818.1 (Peptidase inhibitor I42); ANH99819.1 (Hypothetical protein); cmoA (tRNA (uridine-5-oxyacetic acid methyl ester)(34) synthase TrmP); cmoB (tRNA 5-methoxyuridine(34) synthase CmoB); ANI00397.1 (Hypothetical protein); ANI00398.1 (Transposase); ANI00399.1 (Transposase); ANI00400.1 (Two-component system sensor histidine kinase CreC); ANI01036.1 (Two-component system response regulator CreB); ANI00401.1 (ATP-dependent zinc protease); ANI00402.1 (Acyltransferase)
Mixed, incl. Von Willebrand factor (vWF) type A domain, and Methanol metabolic process: ANH98542.1 (Hypothetical protein); ANH98543.1 (AAA family ATPase); ANH98544.1 (Hypothetical protein); ANH98545.1 (Hypothetical protein); ANH98546.1 (BatB protein); ANH98547.1 (Hypothetical protein); ANH98548.1 (Protein BatD); ANH99678.1 (Derived by automated computational analysis using gene prediction meth); ANH99679.1 (Hypothetical protein); ANI01007.1 (Hypothetical protein); ANH99680.1 (DUF4129 domain-containing protein); ANH99681.1 (Hypothetical protein); ANH99682.1 (AAA family ATPase); ANH99683.1 (Hypothetical protein); ANH99684.1 (Hypothetical protein)
DEAD-like helicases superfamily, and DNA-directed DNA polymerase: polA (DNA polymerase I); ANH96069.1 (Recombinase RecQ); dinB (DNA polymerase IV); dinG (ATP-dependent DNA helicase DinG); rapA (RNA polymerase-binding ATPase); recQ (ATP-dependent DNA helicase RecQ); ANH97647.1 (Has polymerase, DNA-binding and 3'-5' exonuclease activities. In Aerop); sbcD (Exonuclease SbcCD subunit D); ANH98551.1 (Chromosome segregation protein SMC); ANH98712.1 (DNA topoisomerase III); deaD (RNA helicase)
Mixed, incl. RDD family, and Sporulation: ANH99679.1 (Hypothetical protein); ANI01007.1 (Hypothetical protein); ANH99680.1 (DUF4129 domain-containing protein); ANH99681.1 (Hypothetical protein); ANH99683.1 (Hypothetical protein)
Von Willebrand factor (vWF) type A domain, and Methanol metabolic process: ANH98543.1 (AAA family ATPase); ANH98544.1 (Hypothetical protein); ANH98546.1 (BatB protein); ANH98547.1 (Hypothetical protein); ANH98548.1 (Protein BatD)
Mostly uncharacterized, incl. Ligase activity, forming phosphoric ester bonds, and Positive regulation of ATP-dependent activity: A8L59_11355 (SAM-dependent methyltransferase); ANH97986.1 (Hypothetical protein); ANH98102.1 (Hypothetical protein); ANH98103.1 (Molecular chaperone DnaJ); ANH98899.1 (Hypothetical protein); rtcA (RNA 3'-terminal-phosphate cyclase); ANH98901.1 (Nucleotidyltransferase); ANH98902.1 (RNA-splicing ligase RtcB); ANH98903.1 (RNA-binding protein); ANH98904.1 (Transcriptional regulator); ANH98905.1 (Hypothetical protein); ANI00397.1 (Hypothetical protein); ANI00398.1 (Transposase); ANI00399.1 (Transposase); ANI00400.1 (Two-component system sensor histidine kinase CreC); ANI01036.1 (Two-component system response regulator CreB); ANI00401.1 (ATP-dependent zinc protease); ANI00402.1 (Acyltransferase)
Mixed, incl. Ligase activity, forming phosphoric ester bonds, and Positive regulation of ATP-dependent activity: A8L59_11355 (SAM-dependent methyltransferase); ANH97986.1 (Hypothetical protein); ANH98102.1 (Hypothetical protein); ANH98103.1 (Molecular chaperone DnaJ); ANH98899.1 (Hypothetical protein); rtcA (RNA 3'-terminal-phosphate cyclase); ANH98901.1 (Nucleotidyltransferase); ANH98902.1 (RNA-splicing ligase RtcB); ANH98903.1 (RNA-binding protein); ANH98904.1 (Transcriptional regulator); ANH98905.1 (Hypothetical protein)
Ligase activity, forming phosphoric ester bonds, and Positive regulation of ATP-dependent activity: rtcA (RNA 3'-terminal-phosphate cyclase); ANH98901.1 (Nucleotidyltransferase); ANH98902.1 (RNA-splicing ligase RtcB); ANH98903.1 (RNA-binding protein); ANH98904.1 (Transcriptional regulator)
DNA repair complex, and 3-5 exonuclease: polA (DNA polymerase I); ANH96069.1 (Recombinase RecQ); sbcD (Exonuclease SbcCD subunit D); ANH98551.1 (Chromosome segregation protein SMC); ANH98712.1 (DNA topoisomerase III)
Mixed, incl. Putative ATP-dependant zinc protease, and Transposition: ANI00397.1 (Hypothetical protein); ANI00398.1 (Transposase); ANI00399.1 (Transposase); ANI00400.1 (Two-component system sensor histidine kinase CreC); ANI01036.1 (Two-component system response regulator CreB); ANI00401.1 (ATP-dependent zinc protease)
PmbA/TldA metallopeptidase domain 1, and DbpA RNA binding domain: ANI00448.1 (Peptidase C69); ANI00449.1 (Zn-dependent protease); ANI00450.1 (EmrB/QacA subfamily drug resistance transporter); ANI00451.1 (ATP-dependent RNA helicase DbpA); ANI00452.1 (Hypothetical protein)
Mixed, incl. PEP-utilising enzyme, mobile domain, and Negative regulation of catalytic activity: ANI00747.1 (Hypothetical protein); ANI01045.1 (Hypothetical protein); ANI01046.1 (Hypothetical protein); ANI00748.1 (Hypothetical protein); ANI00749.1 (Alpha/beta hydrolase)
Mixed, incl. TonB-dependent Receptor Plug Domain, and FecR protein: ANH96573.1 (Ligand-gated channel protein); ANH96574.1 (Fe2+-dependent dioxygenase); ANH96575.1 (Hypothetical protein); ANH96576.1 (Hypothetical protein); ANH96577.1 (Hypothetical protein); ANH96650.1 (Nickel ABC transporter substrate-binding protein); ANH96651.1 (TonB-dependent receptor); ANH96652.1 (2-alkenal reductase); ANH96653.1 (Nif3-like dinuclear metal center hexameric protein); ANH96696.1 (Transporter); ANH96697.1 (Hypothetical protein); ANH96698.1 (RNA polymerase subunit sigma); ANH96699.1 (Hypothetical protein); ANH96700.1 (Peptidase); ANH96701.1 (Hypothetical protein); ANH96702.1 (RNA polymerase subunit sigma-24); ANH96703.1 (Sugar ABC transporter substrate-binding protein); ANH96704.1 (TonB-dependent receptor); ANH97568.1 (TonB-dependent receptor); ANH97577.1 (RNA polymerase subunit sigma); ANH97632.1 (TonB-dependent receptor); ANH97981.1 (Ligand-gated channel); ANH97982.1 (Amino acid permease); ANH97987.1 (SAM-dependent methyltransferase); ANH98147.1 (Peptide ABC transporter substrate-binding protein); ANH98162.1 (TonB-dependent receptor); ANH98532.1 (Iron dicitrate transport regulator FecR); ANH98533.1 (RNA polymerase subunit sigma-24); ANH98534.1 (TonB-dependent outer membrane receptor); ANH98671.1 (Hypothetical protein); ANH98672.1 (Hypothetical protein); ANH98673.1 (TonB-dependent receptor); ANH99182.1 (RNA polymerase factor sigma-70); ANH99587.1 (ABC transporter substrate-binding protein); ANH99588.1 (RNA polymerase subunit sigma); ANH99621.1 (RNA polymerase subunit sigma-24); ANH99622.1 (Glycerol-3-phosphate ABC transporter substrate-binding protein); ANH99623.1 (TonB-dependent receptor); ANH99624.1 (Heme oxygenase); ANI01035.1 (RNA polymerase subunit sigma); ANI00392.1 (Amino acid ABC transporter substrate-binding protein); ANI00393.1 (TonB-dependent receptor); ANI00394.1 (Peptidase); ANI00395.1 (Hypothetical protein); ANI00396.1 (Glutathione S-transferase); ANI00879.1 (RNA polymerase subunit sigma); ANI00880.1 (Iron transporter); ANI00881.1 (TonB-dependent receptor)
Mixed, incl. TonB-dependent Receptor Plug Domain, and FecR protein: ANH96573.1 (Ligand-gated channel protein); ANH96574.1 (Fe2+-dependent dioxygenase); ANH96575.1 (Hypothetical protein); ANH96576.1 (Hypothetical protein); ANH96577.1 (Hypothetical protein); ANH96696.1 (Transporter); ANH96697.1 (Hypothetical protein); ANH96698.1 (RNA polymerase subunit sigma); ANH96699.1 (Hypothetical protein); ANH96700.1 (Peptidase); ANH96701.1 (Hypothetical protein); ANH96702.1 (RNA polymerase subunit sigma-24); ANH96703.1 (Sugar ABC transporter substrate-binding protein); ANH96704.1 (TonB-dependent receptor); ANH97568.1 (TonB-dependent receptor); ANH97577.1 (RNA polymerase subunit sigma); ANH97632.1 (TonB-dependent receptor); ANH97981.1 (Ligand-gated channel); ANH97982.1 (Amino acid permease); ANH98147.1 (Peptide ABC transporter substrate-binding protein); ANH98162.1 (TonB-dependent receptor); ANH98532.1 (Iron dicitrate transport regulator FecR); ANH98533.1 (RNA polymerase subunit sigma-24); ANH98534.1 (TonB-dependent outer membrane receptor); ANH98671.1 (Hypothetical protein); ANH98672.1 (Hypothetical protein); ANH98673.1 (TonB-dependent receptor); ANH99182.1 (RNA polymerase factor sigma-70); ANH99587.1 (ABC transporter substrate-binding protein); ANH99588.1 (RNA polymerase subunit sigma); ANH99621.1 (RNA polymerase subunit sigma-24); ANH99622.1 (Glycerol-3-phosphate ABC transporter substrate-binding protein); ANH99623.1 (TonB-dependent receptor); ANH99624.1 (Heme oxygenase); ANI01035.1 (RNA polymerase subunit sigma); ANI00392.1 (Amino acid ABC transporter substrate-binding protein); ANI00393.1 (TonB-dependent receptor); ANI00394.1 (Peptidase); ANI00395.1 (Hypothetical protein); ANI00396.1 (Glutathione S-transferase); ANI00879.1 (RNA polymerase subunit sigma); ANI00880.1 (Iron transporter); ANI00881.1 (TonB-dependent receptor)
Mixed, incl. Receptor, and FecR protein: ANH96696.1 (Transporter); ANH96697.1 (Hypothetical protein); ANH96698.1 (RNA polymerase subunit sigma); ANH96699.1 (Hypothetical protein); ANH96700.1 (Peptidase); ANH96701.1 (Hypothetical protein); ANH96702.1 (RNA polymerase subunit sigma-24); ANH96703.1 (Sugar ABC transporter substrate-binding protein); ANH96704.1 (TonB-dependent receptor); ANH97568.1 (TonB-dependent receptor); ANH97577.1 (RNA polymerase subunit sigma); ANH97632.1 (TonB-dependent receptor); ANH98147.1 (Peptide ABC transporter substrate-binding protein); ANH98162.1 (TonB-dependent receptor); ANH98532.1 (Iron dicitrate transport regulator FecR); ANH98533.1 (RNA polymerase subunit sigma-24); ANH98534.1 (TonB-dependent outer membrane receptor); ANH98671.1 (Hypothetical protein); ANH98672.1 (Hypothetical protein); ANH98673.1 (TonB-dependent receptor); ANH99182.1 (RNA polymerase factor sigma-70); ANH99587.1 (ABC transporter substrate-binding protein); ANH99588.1 (RNA polymerase subunit sigma); ANH99621.1 (RNA polymerase subunit sigma-24); ANH99622.1 (Glycerol-3-phosphate ABC transporter substrate-binding protein); ANH99623.1 (TonB-dependent receptor); ANH99624.1 (Heme oxygenase); ANI01035.1 (RNA polymerase subunit sigma); ANI00392.1 (Amino acid ABC transporter substrate-binding protein); ANI00393.1 (TonB-dependent receptor); ANI00879.1 (RNA polymerase subunit sigma); ANI00880.1 (Iron transporter); ANI00881.1 (TonB-dependent receptor)
